S-adenosyl-L-methionine biosynthesis in Glycomyces buryatensis

Class: Amino-acid biosynthesis. Proteins placed by automatic annotation (unreviewed entries).

Sub-pathway: S-adenosyl-L-methionine from L-methionine
Step 1 of 1: methionine adenosyltransferase (EC 2.5.1.6). Genes: metK (FAB82_18565, A0A4S8QD78)
  L-methionine + ATP + H2O = S-adenosyl-L-methionine + phosphate + diphosphate [RHEA:21080]
